Cysteine Metabolism in Micromonospora krabiensis DSM 45344
Subsystem of EMBL GEMs Micromonospora krabiensis DSM 45344, a genome-scale metabolic model of Micromonospora krabiensis DSM 45344. It holds 8 reactions and 16 genes.
The model file names no subsystems; reactions are grouped by the subsystem or pathway that their identifiers have in BiGG, VMH, KEGG or MetaCyc, so a group may be only a fragment of its pathway.

1. Alanyl aminopeptidase (cys-gly) (AMPTASECG), EC 3.4.13.18
   Cys-Gly + H2O => L-Cysteine + Glycine  (cytosol)
   Genes: WP_091592631.1 or WP_091595810.1 or WP_091596420.1

2. Cysteine Desulfhydrase (CYSDS), EC 4.4.1.8
   L-Cysteine + H2O => Hydrogen sulfide + Ammonium + Pyruvate  (cytosol)
   Genes: WP_091596909.1

3. Cysteine synthase (CYSS), EC 2.5.1.65
   O-Acetyl-L-serine + Hydrogen sulfide => Acetate + L-Cysteine + H+  (cytosol)
   Genes: WP_091587437.1 or WP_091591603.1

4. Sulfate adenyltransferase (SADT2), EC 2.7.7.4
   ATP + GTP + H2O + Sulfate => Adenosine 5'-phosphosulfate + GDP + Phosphate + Diphosphate  (cytosol)
   Genes: WP_091594933.1 or (WP_091592492.1 and WP_091592494.1)

5. Adenylyl-sulfate kinase (ADSK), EC 2.7.1.25
   Adenosine 5'-phosphosulfate + ATP => ADP + H+ + 3'-Phosphoadenylyl sulfate  (cytosol)
   Genes: WP_091589372.1 or WP_091595174.1 or (WP_091592492.1 and WP_091592494.1)

6. Phosphoadenylyl-sulfate reductase (thioredoxin) (PAPSR), EC 1.8.4.8
   3'-Phosphoadenylyl sulfate + Reduced thioredoxin => 2 H+ + Adenosine 3',5'-bisphosphate + Sulfite + Oxidized thioredoxin  (cytosol)
   Genes: WP_076470621.1 or WP_091593825.1 or WP_091595389.1

7. 3',5'-bisphosphate nucleotidase (BPNT), EC 3.1.3.7
   H2O + Adenosine 3',5'-bisphosphate => AMP + Phosphate  (cytosol)
   Genes: WP_091592496.1

8. Serine O-acetyltransferase (SERAT), EC 2.3.1.30
   Acetyl-CoA + L-Serine <=> O-Acetyl-L-serine + CoA  (cytosol)
   Genes: WP_091597100.1